L-tryptophan biosynthesis in Haloferax profundi

Class: Amino-acid biosynthesis. Proteins placed by automatic annotation (unreviewed entries).

Sub-pathway: L-tryptophan from chorismate
Step 1 of 5: anthranilate synthase (EC 4.1.3.27). Genes: AUR66_16895 (A0A0W1S905), AUR66_01090 (A0A0W1SFV2), trpE (AUR66_12285, A0A0W1SPD5)
  chorismate + L-glutamine = anthranilate + pyruvate + L-glutamate + H(+) [RHEA:21732]
Step 2 of 5: anthranilate phosphoribosyltransferase (EC 2.4.2.18). Genes: trpD (AUR66_12295, A0A0W1SPH4)
  N-(5-phospho-beta-D-ribosyl)anthranilate + diphosphate = 5-phospho-alpha-D-ribose 1-diphosphate + anthranilate [RHEA:11768]
Step 3 of 5: phosphoribosylanthranilate isomerase (EC 5.3.1.24). Genes: trpF (AUR66_12290, A0A0W1SPH2)
  N-(5-phospho-beta-D-ribosyl)anthranilate = 1-(2-carboxyphenylamino)-1-deoxy-D-ribulose 5-phosphate [RHEA:21540]
Step 4 of 5: indole-3-glycerol-phosphate synthase (EC 4.1.1.48). Genes: trpC (AUR66_01455, A0A0W1SFI1)
  1-(2-carboxyphenylamino)-1-deoxy-D-ribulose 5-phosphate + H(+) = (1S,2R)-1-C-(indol-3-yl)glycerol 3-phosphate + CO2 + H2O [RHEA:23476]
Step 5 of 5: tryptophan synthase (EC 4.2.1.20). Genes: trpB (AUR66_01460, A0A0W1SF84), trpA (AUR66_01465, A0A0W1SFB5), trpB (AUR66_12690, A0A0W1SNK6)
  (1S,2R)-1-C-(indol-3-yl)glycerol 3-phosphate + L-serine = D-glyceraldehyde 3-phosphate + L-tryptophan + H2O [RHEA:10532]

Not placed at a step:
Member: isochorismate synthase (EC 5.4.4.2). Genes: AUR66_05250 (A0A0W1R2L4)
  chorismate = isochorismate [RHEA:18985]
